Organism: Setaria italica
Source: MapMan bin assignment (PLAZA 5.0)

Genes assigned to this bin (2):
- Seita.1G171400
- Seita.5G075200

MapMan bin: Cell cycle organisation > DNA replication > preinitiation > MCM replicative DNA helicase complex > associated component BICE1
Identifier: 13.2.1.2.8
Parent bin: Cell cycle organisation > DNA replication > preinitiation > MCM replicative DNA helicase complex
